Organism: Rhagologus leucostigma. Proteins placed by automatic annotation (unreviewed entries).

Sub-pathway: isocitrate from oxaloacetate
Step 2 of 2: aconitate hydratase (EC 4.2.1.3). Genes: Aco2 (RHALEU_R06237, A0A7K8CDW9)
  citrate = D-threo-isocitrate [RHEA:10336]

Sub-pathway: succinate from succinyl-CoA (ligase route)
Step 1 of 1: succinate--CoA ligase (ADP-forming) (EC 6.2.1.5). Genes: Sucla2 (RHALEU_R03246, A0A7K8CFE2)
  succinate + ATP + CoA = succinyl-CoA + ADP + phosphate [RHEA:17661]
Step 1 of 1: succinate--CoA ligase (GDP-forming) (EC 6.2.1.4). Genes: Suclg2 (RHALEU_R09492, A0A7K8BRM6)
  GTP + succinate + CoA = succinyl-CoA + GDP + phosphate [RHEA:22120]

Sub-pathway: fumarate from succinate (eukaryal route)
Step 1 of 1: succinate dehydrogenase (EC 1.3.5.1). Genes: Sdhb (RHALEU_R07351, A0A7K8CKN4)
  a quinone + succinate = fumarate + a quinol [RHEA:40523]

Sub-pathway: (S)-malate from fumarate
Step 1 of 1: fumarate hydratase (EC 4.2.1.2). Genes: Fh (RHALEU_R06534, A0A7K8BZC9)
  (S)-malate = fumarate + H2O [RHEA:12460]

Pathway: tricarboxylic acid cycle (carbohydrate metabolism) in Rhagologus leucostigma.
